# Folate biosynthesis - Rissa tridactyla (black-legged kittiwake)
KEGG pathway rtd00790
Organism: Rissa tridactyla (black-legged kittiwake) (Eukaryotes > Animals > Birds > other Neoaves)
The steps and any description are KEGG's general ones. This genome's genes are matched to them by orthology.
Class: Metabolism > Metabolism of cofactors and vitamins

## Tetrahydrobiopterin biosynthesis, GTP => BH4 (module M00842, complete in this genome)
Step 1: GTP => Formamidopyrimidine nucleoside triphosphate. GTP + H2O <=> Formamidopyrimidine nucleoside triphosphate (R00428, EC 3.5.4.16). Catalysed by GTP cyclohydrolase IA: GCH1 (128908167).
Step 2: Formamidopyrimidine nucleoside triphosphate => 2,5-Diaminopyrimidine nucleoside triphosphate. Formamidopyrimidine nucleoside triphosphate + H2O <=> 2,5-Diaminopyrimidine nucleoside triphosphate + Formate (R05046, EC 3.5.4.16). Catalysed by GTP cyclohydrolase IA: GCH1.
Step 3: 2,5-Diaminopyrimidine nucleoside triphosphate <=> 2,5-Diamino-6-(5'-triphosphoryl-3',4'-trihydroxy-2'-oxopentyl)-amino-4-oxopyrimidine (R05048, EC 3.5.4.16). Catalysed by GTP cyclohydrolase IA: GCH1.
Step 4: 2,5-Diamino-6-(5'-triphosphoryl-3',4'-trihydroxy-2'-oxopentyl)-amino-4-oxopyrimidine => 7,8-Dihydroneopterin 3'-triphosphate. 7,8-Dihydroneopterin 3'-triphosphate + H2O <=> 2,5-Diamino-6-(5'-triphosphoryl-3',4'-trihydroxy-2'-oxopentyl)-amino-4-oxopyrimidine (R04639, EC 3.5.4.16). Catalysed by GTP cyclohydrolase IA: GCH1.
Step 5: 7,8-Dihydroneopterin 3'-triphosphate => 6-Pyruvoyltetrahydropterin. 7,8-Dihydroneopterin 3'-triphosphate <=> 6-Pyruvoyltetrahydropterin + Triphosphate (R04286, EC 4.2.3.12). Catalysed by 6-pyruvoyltetrahydropterin/6-carboxytetrahydropterin synthase: PTS (128918704).
Step 6: 6-Pyruvoyltetrahydropterin => Tetrahydrobiopterin. Tetrahydrobiopterin + 2 NADP+ <=> 6-Pyruvoyltetrahydropterin + 2 NADPH + 2 H+ (R08208, EC 1.1.1.153). Catalysed by sepiapterin reductase: SPR (128910084).

## Molybdenum cofactor biosynthesis, GTP => molybdenum cofactor (module M00880, complete in this genome)
Step 1: GTP => (8S)-3',8-Cyclo-7,8-dihydroguanosine 5'-triphosphate. GTP + S-Adenosyl-L-methionine + Reduced acceptor <=> (8S)-3',8-Cyclo-7,8-dihydroguanosine 5'-triphosphate + 5'-Deoxyadenosine + L-Methionine + Acceptor (R09394, EC 4.1.99.22). Catalysed by GTP 3',8-cyclase / cyclic pyranopterin monophosphate synthase: MOCS1 (128906901).
Step 2: (8S)-3',8-Cyclo-7,8-dihydroguanosine 5'-triphosphate => Precursor Z. (8S)-3',8-Cyclo-7,8-dihydroguanosine 5'-triphosphate + H2O <=> Precursor Z + Diphosphate (R11372, EC 4.6.1.17). Catalysed by GTP 3',8-cyclase / cyclic pyranopterin monophosphate synthase: MOCS1.
Step 3: Precursor Z => Molybdopterin. Precursor Z + 2 Thiocarboxy-[sulfur-carrier protein] <=> Molybdopterin + 2 Sulfur-carrier protein (R09395, EC 2.8.1.12). Catalysed by molybdopterin synthase catalytic subunit: MOCS2 (128903132).
Step 4: Molybdopterin => Adenylated molybdopterin. ATP + Molybdopterin <=> Diphosphate + Adenylated molybdopterin (R09726, EC 2.7.7.75). Catalysed by gephyrin: GPHN (128909226).
Step 5: Adenylated molybdopterin => Molybdoenzyme molybdenum cofactor. Adenylated molybdopterin + Molybdate <=> Molybdoenzyme molybdenum cofactor + AMP + H2O (R09735, EC 2.10.1.1). Catalysed by gephyrin: GPHN.

## Tetrahydrofolate biosynthesis, GTP => THF (module M00126, partly present)
Step 1: GTP => Formamidopyrimidine nucleoside triphosphate. Reaction R00428 (GCH1), as in step 1 of module M00842.
Step 2: Formamidopyrimidine nucleoside triphosphate => 2,5-Diaminopyrimidine nucleoside triphosphate. Reaction R05046 (GCH1), as in step 2 of module M00842.
Step 3: 2,5-Diaminopyrimidine nucleoside triphosphate => 2,5-Diamino-6-(5'-triphosphoryl-3',4'-trihydroxy-2'-oxopentyl)-amino-4-oxopyrimidine. Reaction R05048 (GCH1), as in step 3 of module M00842.
Step 4: 2,5-Diamino-6-(5'-triphosphoryl-3',4'-trihydroxy-2'-oxopentyl)-amino-4-oxopyrimidine => 7,8-Dihydroneopterin 3'-triphosphate. Reaction R04639 (GCH1), as in step 4 of module M00842.
Step 5: 7,8-Dihydroneopterin 3'-triphosphate => Dihydroneopterin phosphate. Reaction R04638. No gene is listed for this step.
Step 6: Dihydroneopterin phosphate => 7,8-Dihydroneopterin. Reaction R04621. No gene is listed for this step.
- Alternative to steps 5-6: 7,8-Dihydroneopterin 3'-triphosphate => 7,8-Dihydroneopterin. 7,8-Dihydroneopterin 3'-triphosphate + 3 H2O <=> 7,8-Dihydroneopterin + 3 Orthophosphate (R04620, EC 3.1.3.1). Catalysed by alkaline phosphatase: 128910815, 128911285.
Step 7: 7,8-Dihydroneopterin => 6-(Hydroxymethyl)-7,8-dihydropterin. Reaction R03504. No gene is listed for this step.
Step 8: 6-(Hydroxymethyl)-7,8-dihydropterin => 6-Hydroxymethyl-7,8-dihydropterin diphosphate. Reaction R03503. No gene is listed for this step.
Step 9: From the product of step 7: 6-(Hydroxymethyl)-7,8-dihydropterin => Dihydropteroate. Reaction R03066. No gene is listed for this step.
Step 10: From the product of step 8: 6-Hydroxymethyl-7,8-dihydropterin diphosphate => Dihydropteroate. Reaction R03067. No gene is listed for this step.
Step 11: Dihydropteroate => Dihydrofolate. ATP + Dihydropteroate + L-Glutamate <=> ADP + Orthophosphate + Dihydrofolate (R02237, EC 6.3.2.17). Catalysed by folylpolyglutamate synthase: FPGS (128917560).
Step 12: Dihydrofolate <=> Tetrahydrofolate. Tetrahydrofolate + NAD+ <=> Dihydrofolate + NADH + H+ (R00936, EC 1.5.1.3). Catalysed by dihydrofolate reductase: DHFR (128903010). Alternatively: Tetrahydrofolate + NADP+ <=> Dihydrofolate + NADPH + H+ (R00939, EC 1.5.1.3). Catalysed by dihydrofolate reductase: DHFR.

## Further reactions
- 7,8-Dihydroneopterin 3'-triphosphate => 6-Carboxy-5,6,7,8-tetrahydropterin. 7,8-Dihydroneopterin 3'-triphosphate + H2O <=> 6-Carboxy-5,6,7,8-tetrahydropterin + Acetaldehyde + Triphosphate (R09959, EC 4.1.2.50). Catalysed by 6-pyruvoyltetrahydropterin/6-carboxytetrahydropterin synthase: PTS.
- Dihydrofolate <=> Folate. Dihydrofolate + NAD+ <=> Folate + NADH + H+ (R02235, EC 1.5.1.3). Catalysed by dihydrofolate reductase: DHFR.
- Folate => Tetrahydrofolate. Tetrahydrofolate + 2 NAD+ <=> Folate + 2 NADH + 2 H+ (R00937, EC 1.5.1.3). Catalysed by dihydrofolate reductase: DHFR.
- Tetrahydrofolate <=> THF-L-glutamate. ATP + Tetrahydrofolate + L-Glutamate <=> ADP + Orthophosphate + THF-L-glutamate (R00942, EC 6.3.2.17). Catalysed by folylpolyglutamate synthase: FPGS.
- Folate => Tetrahydrofolate. Tetrahydrofolate + 2 NADP+ <=> Folate + 2 NADPH + 2 H+ (R00940, EC 1.5.1.3). Catalysed by dihydrofolate reductase: DHFR.
- Dihydrofolate <=> Folate. Dihydrofolate + NADP+ <=> Folate + NADPH + H+ (R02236, EC 1.5.1.3). Catalysed by dihydrofolate reductase: DHFR.
- 6-Pyruvoyltetrahydropterin => 6-Lactoyl-5,6,7,8-tetrahydropterin. 6-Lactoyl-5,6,7,8-tetrahydropterin + NADP+ <=> 6-Pyruvoyltetrahydropterin + NADPH + H+ (R04285, EC 1.1.1.184, 1.1.1.21). Catalysed by aldehyde reductase: 128907529, 128908482, 128908485, 128908490; carbonyl reductase 1: CBR1 (128912623).
- 6-Lactoyl-5,6,7,8-tetrahydropterin => Tetrahydrobiopterin. Tetrahydrobiopterin + NADP+ <=> 6-Lactoyl-5,6,7,8-tetrahydropterin + NADPH + H+ (R01813, EC 1.1.1.153). Catalysed by sepiapterin reductase: SPR.
- Tetrahydrobiopterin => 4a-Hydroxytetrahydrobiopterin. L-Phenylalanine + Tetrahydrobiopterin + Oxygen <=> L-Tyrosine + 4a-Hydroxytetrahydrobiopterin (R07211, EC 1.14.16.1). Catalysed by phenylalanine-4-hydroxylase: PAH (128906641).
- 4a-Hydroxytetrahydrobiopterin => Dihydrobiopterin. 4a-Hydroxytetrahydrobiopterin <=> Dihydrobiopterin + H2O (R04734, EC 4.2.1.96). Catalysed by 4a-hydroxytetrahydrobiopterin dehydratase: PCBD1 (128910946), PCBD2 (128915937).
- Dihydrobiopterin <=> Tetrahydrobiopterin. Dihydrobiopterin + NADH + H+ <=> Tetrahydrobiopterin + NAD+ (R01793, EC 1.5.1.34). Catalysed by dihydropteridine reductase: QDPR (128909817).
- Tetrahydrobiopterin => 4a-Hydroxytetrahydrobiopterin. L-Tyrosine + Tetrahydrobiopterin + Oxygen <=> 3,4-Dihydroxy-L-phenylalanine + 4a-Hydroxytetrahydrobiopterin (R07212, EC 1.14.16.2). Catalysed by tyrosine 3-monooxygenase: 128906640, TH (128908897).
- Tetrahydrobiopterin => 4a-Hydroxytetrahydrobiopterin. L-Tryptophan + Tetrahydrobiopterin + Oxygen <=> 5-Hydroxy-L-tryptophan + 4a-Hydroxytetrahydrobiopterin (R07213, EC 1.14.16.4). Catalysed by tryptophan 5-monooxygenase: TPH1 (128909452), TPH2 (128915943).
- Dihydrobiopterin <=> Tetrahydrobiopterin. Dihydrobiopterin + NADPH + H+ <=> Tetrahydrobiopterin + NADP+ (R01794, EC 1.5.1.34). Catalysed by dihydropteridine reductase: QDPR.
- 7,8-Dihydrobiopterin => Tetrahydrobiopterin. Tetrahydrobiopterin + NADP+ <=> 7,8-Dihydrobiopterin + NADPH + H+ (R11765, EC 1.5.1.3). Catalysed by dihydrofolate reductase: DHFR.
- Sepiapterin => 7,8-Dihydrobiopterin. 7,8-Dihydrobiopterin + NADP+ <=> Sepiapterin + NADPH + H+ (R02975, EC 1.1.1.153, 1.1.1.184). Catalysed by sepiapterin reductase: SPR; carbonyl reductase 1: CBR1.
- 6-Pyruvoyltetrahydropterin => 6-(1'-Hydroxy-2'-oxopropyl)-tetrahydropterin. 6-(1'-Hydroxy-2'-oxopropyl)-tetrahydropterin + NADP+ <=> 6-Pyruvoyltetrahydropterin + NADPH + H+ (R11763, EC 1.1.1.153). Catalysed by sepiapterin reductase: SPR.
- 6-(1'-Hydroxy-2'-oxopropyl)-tetrahydropterin => Tetrahydrobiopterin. Tetrahydrobiopterin + NADP+ <=> 6-(1'-Hydroxy-2'-oxopropyl)-tetrahydropterin + NADPH + H+ (R11764, EC 1.1.1.21). Catalysed by aldehyde reductase: 128907529, 128908482, 128908485, 128908490.
- Molybdoenzyme molybdenum cofactor => Thio-molybdenum cofactor. Molybdoenzyme molybdenum cofactor + L-Cysteine + Reduced acceptor + H+ <=> Thio-molybdenum cofactor + L-Alanine + H2O + Acceptor (R11583, EC 2.8.1.9). Catalysed by molybdenum cofactor sulfurtransferase: MOCOS (128906087).
- THF-polyglutamate <=> THF-polyglutamate. ATP + THF-polyglutamate(n) + L-Glutamate <=> ADP + Orthophosphate + THF-polyglutamate(n+1) (R04241, EC 6.3.2.17). Catalysed by folylpolyglutamate synthase: FPGS.
- THF-polyglutamate => Tetrahydrofolate. THF-polyglutamate + (n-1) H2O <=> Tetrahydrofolate + (n-1) L-Glutamate (R04242, EC 3.4.19.9). Catalysed by gamma-glutamyl hydrolase: GGH (128905838).

## Modules complete in this genome
- Tetrahydrobiopterin biosynthesis, GTP => BH4 (M00842)
- Molybdenum cofactor biosynthesis, GTP => molybdenum cofactor (M00880)
